Organism: Eubacterium coprostanoligenes. Proteins placed by automatic annotation (unreviewed entries).

Member: pyridoxal 5'-phosphate synthase (glutamine hydrolyzing) (EC 4.3.3.6). Genes: pdxS (SAMN02745114_00522, A0A1T4KL93)
  aldehydo-D-ribose 5-phosphate + D-glyceraldehyde 3-phosphate + L-glutamine = pyridoxal 5'-phosphate + L-glutamate + phosphate + 3 H2O + H(+) [RHEA:31507]
Member: pyridoxal 5'-phosphate synthase (glutamine hydrolyzing) (EC 4.3.3.6); glutaminase (EC 3.5.1.2). Genes: pdxT (SAMN02745114_00523, A0A1T4KLB5)
  aldehydo-D-ribose 5-phosphate + D-glyceraldehyde 3-phosphate + L-glutamine = pyridoxal 5'-phosphate + L-glutamate + phosphate + 3 H2O + H(+) [RHEA:31507]
  L-glutamine + H2O = L-glutamate + NH4(+) [RHEA:15889]

Pathway: pyridoxal 5'-phosphate biosynthesis (cofactor biosynthesis) in Eubacterium coprostanoligenes.
